Protein homeostasis > proteolysis > metallopeptidase activities
Glycine max, MapMan bin assignment (MapMan store resource 533)

Identifier: 19.4.5
Parent bin: Protein homeostasis > proteolysis
Child terms with annotated genes: Protein homeostasis > proteolysis > metallopeptidase activities > M3-class metalloprotease (Thimet) (5); Protein homeostasis > proteolysis > metallopeptidase activities > M8-class metalloprotease (Leishmanolysin) (4); Protein homeostasis > proteolysis > metallopeptidase activities > M10-class metalloprotease (Matrixin) (28); Protein homeostasis > proteolysis > metallopeptidase activities > M16-class metallopeptidase activities (7); Protein homeostasis > proteolysis > metallopeptidase activities > M48-class metallopeptidase activities (6); Protein homeostasis > proteolysis > metallopeptidase activities > aminopeptidase activities (42); Protein homeostasis > proteolysis > metallopeptidase activities > carboxypeptidase activities (14); Protein homeostasis > proteolysis > metallopeptidase activities > FtsH endopeptidase activities (24)

Protein homeostasis > proteolysis > metallopeptidase activities > M3-class metalloprotease (Thimet) (5):
LOC100780377, glyma.11g247100, LOC100776634, LOC100794972, LOC100793518

Protein homeostasis > proteolysis > metallopeptidase activities > M8-class metalloprotease (Leishmanolysin) (4):
LOC100775874 LOC100788818 LOC100807772 LOC100808350

Protein homeostasis > proteolysis > metallopeptidase activities > M10-class metalloprotease (Matrixin) (28):
- LOC100803218 (metalloendoproteinase 5-MMP)
- LOC100781471 (metalloendoproteinase 3-MMP)
- LOC100794001 (metalloendoproteinase 4-MMP)
- LOC100786104 (metalloendoproteinase 5-MMP)
- LOC100784544 (metalloendoproteinase 2-MMP)
- glyma.02g028300
- glyma.02g027700
- LOC100783096 (metalloendoproteinase 5-MMP)
- LOC100776699 (metalloendoproteinase 1)
- LOC100801104 (metalloendoproteinase 1)
- glyma.02g028500
- LOC100814809 (metalloendoproteinase 5-MMP)
- LOC100820140 (putative metalloendoproteinase)
- MMP2 (matrix metalloproteinase MMP2)
- LOC100801869 (metalloendoproteinase 5-MMP)
- LOC100805716 (metalloendoproteinase 5-MMP)
- SLTI114 (matrix metalloproteinase)
- LOC100782143 (metalloendoproteinase 2-MMP)
- LOC100812714 (metalloendoproteinase 1-MMP)
- glyma.03g117700
- LOC100801327 (metalloendoproteinase 1)
- LOC100779298 (metalloendoproteinase 5-MMP)
- glyma.01g037000
- LOC100802398 (metalloendoproteinase 5-MMP)
- LOC100782377 (metalloendoproteinase 5-MMP)
- SMEP1 (metalloproteinase)
- LOC100781237 (metalloendoproteinase 4-MMP)
- LOC100782021 (metalloendoproteinase 2-MMP)

Protein homeostasis > proteolysis > metallopeptidase activities > M16-class metallopeptidase activities (7):
- glyma.08g030800
- glyma.14g112800
- LOC100788622 (insulin-degrading enzyme-like 1, peroxisomal)
- LOC100797049 (nardilysin-like)
- LOC100797999 (zinc protease PQQL-like)
- LOC100799924 (nardilysin-like)
- LOC100804856 (insulin-degrading enzyme-like 1, peroxisomal)

Protein homeostasis > proteolysis > metallopeptidase activities > M48-class metallopeptidase activities (6):
LOC100799127, LOC100799658, LOC100800848, LOC100818360, glyma.12g117400, LOC100776801

Protein homeostasis > proteolysis > metallopeptidase activities > aminopeptidase activities (42):
glyma.07g035100, glyma.10g203900, glyma.10g204000, glyma.11g064600, glyma.16g140100, LOC100775476, LOC100776460, LOC100776903, LOC100777587, LOC100779551, LOC100780711, LOC100781379, LOC100784989, LOC100785022, LOC100785666, LOC100787686, LOC100788267, LOC100789077, LOC100789607, LOC100789968, LOC100790140, LOC100790595, LOC100790664, LOC100792044, LOC100794121,
LOC100796044, LOC100797187, LOC100798014, LOC100798151, LOC100800563, LOC100800794, LOC100803268, LOC100803548, LOC100807911, LOC100808230, LOC100810683, LOC100811437, LOC100813779, LOC100818503, LOC100819037, LOC102659388, LOC121172631

Protein homeostasis > proteolysis > metallopeptidase activities > carboxypeptidase activities (14):
- glyma.16g102200
- glyma.17g079500
- glyma.18g131500
- LOC100775772 (carboxypeptidase SOL1)
- LOC100779927 (carboxypeptidase SOL1)
- LOC100796569 (endoplasmic reticulum metallopeptidase 1)
- LOC100797366 (probable glutamate carboxypeptidase LAMP1)
- LOC100798131 (probable glutamate carboxypeptidase AMP1)
- LOC100803587 (endoplasmic reticulum metallopeptidase 1)
- LOC100805425 (metallocarboxypeptidase A-like protein TRV_02598)
- LOC100812815 (endoplasmic reticulum metallopeptidase 1)
- LOC100813842 (carboxypeptidase B2)
- LOC100817485 (probable glutamate carboxypeptidase AMP1)
- LOC100818733 (probable glutamate carboxypeptidase AMP1)

Protein homeostasis > proteolysis > metallopeptidase activities > FtsH endopeptidase activities (24):
- FTSH9 (ATP-dependent zinc metalloprotease FTSH 8, chloroplastic-like)
- glyma.09g237900
- glyma.u026800
- LOC100776957 (ATP-dependent zinc metalloprotease FTSH 4, mitochondrial)
- LOC100777248 (prohibitin-3, mitochondrial)
- LOC100779966 (prohibitin-3, mitochondrial)
- LOC100784181 (ATP-dependent zinc metalloprotease FTSH 9, chloroplastic)
- LOC100784979 (ATP-dependent zinc metalloprotease FTSH 4, mitochondrial)
- LOC100787279 (ATP-dependent zinc metalloprotease FTSH 9, chloroplastic)
- LOC100788601 (ATP-dependent zinc metalloprotease FTSH 6, chloroplastic)
- LOC100791896 (prohibitin-3, mitochondrial)
- LOC100794322 (ATP-dependent zinc metalloprotease FTSH 11, chloroplastic/mitochondrial)
- LOC100798355 (ATP-dependent zinc metalloprotease FTSH 2, chloroplastic)
- LOC100800195 (ATP-dependent zinc metalloprotease FTSH 9, chloroplastic)
- LOC100800550 (ATP-dependent zinc metalloprotease FTSH 2, chloroplastic)
- LOC100803824 (ATP-dependent zinc metalloprotease FTSH, chloroplastic-like)
- LOC100806468 (ATP-dependent zinc metalloprotease FTSH 10, mitochondrial)
- LOC100806656 (ATP-dependent zinc metalloprotease FTSH 10, mitochondrial)
- LOC100807188 (ATP-dependent zinc metalloprotease FTSH 10, mitochondrial)
- LOC100807408 (ATP-dependent zinc metalloprotease FTSH, chloroplastic)
- LOC100808349 (ATP-dependent zinc metalloprotease FTSH 4, mitochondrial)
- LOC100814187 (ATP-dependent zinc metalloprotease FTSH 11, chloroplastic/mitochondrial-like)
- LOC100815980 (ATP-dependent zinc metalloprotease FTSH 11, chloroplastic/mitochondrial)
- LOC100816354 (ATP-dependent zinc metalloprotease FTSH 2, chloroplastic-like)
